EMBL GEMs Draconibacterium orientale FH5, a genome-scale metabolic model of Draconibacterium orientale FH5: subsystems with one or two reactions
The model file names no subsystems; reactions are grouped by the subsystem or pathway that their identifiers have in BiGG, VMH, KEGG or MetaCyc, so a group may be only a fragment of its pathway.

Ubiquinone and other terpenoid-quinone biosynthesis
- 2-Oxoglutarate + H+ + Isochorismate => 2-Succinyl-6-hydroxy-2,4-cyclohexadiene-1-carboxylate + CO2 + Pyruvate in the cytosol. 2 succinyl 6 hydroxy 2 4 cyclohexadiene 1 carboxylate synthase (EC 2.2.1.9, 2.5.1.64, 4.1.1.71), encoded by menD.

PHAs Metabolism
- (R)-3-Hydroxydodecanoyl-[acyl-carrier protein] + CoA <=> Acyl carrier protein + (R)-3-Hydroxydodecanoyl-CoA in the cytosol. 3 Hydroxyacyl ACPCoA Transacylase, no gene assigned.
- 3-Oxododecanoyl-CoA + H+ + NADPH <=> NADP+ + (R)-3-Hydroxydodecanoyl-CoA in the cytosol. R  Hydroxyacyl CoANADP oxidoreductase, no gene assigned.

Aromatic Compounds Degradation, B Ketoadipate pathway
- Succinyl-CoA + 3-Oxoadipate => 3-Oxoadipyl-CoA + Succinate in the cytosol. 3-oxoadipate CoA-transferase (EC 2.8.3.6), encoded by BMW53_RS05040 and BMW53_RS05035.

Benzoate degradation
- CoA + 3-Oxoadipyl-CoA => Acetyl-CoA + Succinyl-CoA in the cytosol. 3-oxoadipyl-CoA thiolase (EC 2.3.1.174), encoded by pcaF.

Pentose and glucuronate interconversions
- 2 H2O + Alpha-L-Arabinan (3 subunits) => 3 L-Arabinose in the extracellular space. Alpha-N-arabinofuranosidase, encoded by BMW53_RS09360.

Aminosugars metabolism
- N-Acetyl-D-glucosamine 6-phosphate <=> N-Acetyl-D-glucosamine 1-phosphate in the cytosol. Phosphoacetylglucosamine mutase (EC 5.4.2.3), no gene assigned.

Carbohydrate Metabolism
- (S)-2-Acetolactate + H+ => CO2 + R Acetoin in the cytosol. Acetolactate decarboxylase (EC 4.1.1.5), no gene assigned.

Propanoate metabolism
- ATP + CoA + Propionate (n-C3:0) => AMP + Propanoyl-CoA + Diphosphate in the cytosol. Acetyl-CoA synthase (propionate) (EC 6.2.1.17), encoded by BMW53_RS08980 or acs.

Pyruvate Met
- Acetyl phosphate + H2O => Acetate + H+ + Phosphate in the cytosol. Acylphosphatase (2) (EC 3.6.1.7), encoded by BMW53_RS19530.

Nucleotides
- DAMP + DATP <=> 2 DADP in the cytosol. Adenylate kinase (d form), encoded by BMW53_RS08695.
- ATP + H+ + Sulfate => Adenosine 5'-phosphosulfate + Diphosphate in the cytosol. Sulfate adenylyltransferase (EC 2.7.7.4), encoded by cysD and cysN.

IMP Biosynthesis
- 5-amino-1-(5-phospho-D-ribosyl)imidazole + CO2 <=> 5-amino-1-(5-phospho-D-ribosyl)imidazole-4-carboxylate + H+ in the cytosol. Phosphoribosylaminoimidazole carboxylase (EC 4.1.1.21), encoded by purE.

Stickland Reaction
- 2-Oxoglutarate + D-Alanine <=> D-Glutamate + Pyruvate in the cytosol. D-alanine transaminase (EC 2.6.1.21), encoded by dat.

Glycerolipid metabolism
- D-Glyceraldehyde + H+ + NADPH => Glycerol + NADP+ in the cytosol. Alcohol dehydrogenase  glycerol  NADP (EC 1.1.1.72), encoded by BMW53_RS00285 or BMW53_RS11775.

Phenylalanine, tyrosine and tryptophan biosynthesis
- Chorismate + Ammonium => Anthranilate + H+ + H2O + Pyruvate in the cytosol. Anthranilate synthase 2 (EC 4.1.3.27), encoded by BMW53_RS15315 and BMW53_RS15320.

Sulfur metabolism
- Adenosine 5'-phosphosulfate + Reduced thioredoxin => AMP + 2 H+ + Sulfite + Oxidized thioredoxin in the cytosol. Adenosine 5'-phosphosulfate reductase; (EC 1.8.4.10), encoded by WP_081804726.1.

Alternate Carbon and Nitrogen source, Amines and Polyamines Metabolism
- H2O + Choline sulfate => Choline + H+ + Sulfate in the cytosol. CHOLINE-SULFATASE-RXN (EC 3.1.6.6), encoded by BMW53_RS10600.

Purine metabolism
- ATP + Deoxyadenosine => ADP + DAMP + H+ in the cytosol. Deoxyadenosine kinase (EC 2.7.1.76), encoded by BMW53_RS10055.
- ATP + Deoxyguanosine => ADP + DGMP + H+ in the cytosol. Deoxyguanosine kinase (EC 2.7.1.113, 2.7.1.145, 2.7.1.74), encoded by BMW53_RS17245.

Other Amino Acid Metabolism
- D-Alanine + H2O + O2 => Hydrogen peroxide + Ammonium + Pyruvate in the cytosol. D amino acid oxidase (EC 1.4.3.3), encoded by BMW53_RS08085.

Folate biosynthesis
- Dihydroneopterin => Glycolaldehyde + 2 Amino 4 hydroxy 6 hydroxymethyl 7 8 dihydropteridine in the cytosol. Dihydroneopterin aldolase, encoded by folB.
- Chorismate + Ammonium => 4-amino-4-deoxychorismate + H2O in the cytosol. PABB (EC 2.6.1.85), encoded by BMW53_RS14930.

UTP/CTP de novo Synthesis
- (S)-Dihydroorotate + Menaquinone 6 <=> Orotate + Menaquinol 6 in the cytosol. DHORD3 (EC 1.3.3.1), no gene assigned.

Riboflavin metabolism
- GTP + 3 H2O => Formate + 2 H+ + Diphosphate + 2 5 Diamino 6 hydroxy 4 5 phosphoribosylamino pyrimidine in the cytosol. GTP cyclohydrolase II, encoded by BMW53_RS16795.
- H+ + H2O + 2 5 Diamino 6 hydroxy 4 5 phosphoribosylamino pyrimidine => 5-Amino-6-(5'-phosphoribosylamino)uracil + Ammonium in the cytosol. Diaminohydroxyphosphoribosylaminopyrimidine deaminase, encoded by ribD.

Pyrimidine catabolism
- 5,6-dihydrouracil + NADP+ <=> H+ + NADPH + Uracil in the cytosol. Dihydrouracil dehydrogenase (NADP) (EC 1.3.1.2), encoded by BMW53_RS09220.

Fatty Acid Metabolism
- ATP + 9 CoA + 7 FAD + 8 H2O + 8 NAD+ + Octadecenoate (n-C18:1) => 9 Acetyl-CoA + AMP + 7 FADH2 + 8 H+ + 8 NADH + Diphosphate in the cytosol. FAO10, no gene assigned.
- ATP + 8 CoA + 6 FAD + 7 H2O + Hexadecenoate (n-C16:1) + 7 NAD+ => 8 Acetyl-CoA + AMP + 6 FADH2 + 7 H+ + 7 NADH + Diphosphate in the cytosol. FAO11, no gene assigned.

Phosphate and sulfur
- O2 + Taurine + Flavin mononucleotide reduced => FMN + H+ + H2O + Sulfite + Aminoacetaldehyde in the cytosol. FMN dependent monooxygenase  taurine, no gene assigned.
- 4 H+ + 3 NADPH + Sulfite => 3 H2O + Hydrogen sulfide + 3 NADP+ in the cytosol. Sulfite reductase  NADPH2 (EC 1.8.1.2), encoded by BMW53_RS03805 or cysI.

Membrane bioenergetics
- FMN + H+ + NADPH => NADP+ + Flavin mononucleotide reduced in the cytosol. FMN reductase  NADPH dependent, encoded by BMW53_RS10680.

Respiratory chain
- NADP+ + Reduced ferredoxin <=> H+ + NADPH + Oxidized ferredoxin in the cytosol. FRDO (EC 1.18.1.2), encoded by BMW53_RS14875 and BMW53_RS14880.
- D-Lactate + Menaquinone 6 => Pyruvate + Menaquinol 6 in the cytosol. LDH D1, encoded by WP_038562682.1.

Glycine, serine and threonine metabolism
- Glycine + H+ + Lipoylprotein => CO2 + S Aminomethyldihydrolipoylprotein in the cytosol. Glycine-cleavage complex (EC 1.4.4.2), no gene assigned.
- NAD+ + Dihydrolipoyl carrier protein LarG => H+ + NADH + Lipoyl carrier protein LarG in the cytosol. Dihydrolipoamide dehydrogenase, encoded by lpdA and BMW53_RS05085.

One carbon pool by folate
- 5,6,7,8-Tetrahydrofolate + S Aminomethyldihydrolipoylprotein => 5,10-Methylenetetrahydrofolate + Ammonium + Dihydrolipolprotein in the cytosol. Glycine cleavage complex (EC 2.1.2.10), encoded by gcvT.

Glucan Metabolism
- 3 H2O + Beta-1,3/1,4-glucan (Barley, n=4, Glc beta1->3,4 Glc) => 4 D-Glucose in the cytosol. Glucan hydrolysis by beta-1,4- and beta-1,3 glucosidase, encoded by BMW53_RS07395 or BMW53_RS04515 or WP_081804943.1.
- 5 H2O + Beta-1,3/1,4-glucan (Barley, n=6, Glc beta1->3,4 Glc) => 6 D-Glucose in the cytosol. Glucan hydrolysis by beta-1,4- and beta-1,3 glucosidase, encoded by BMW53_RS07395 or BMW53_RS04515 or WP_081804943.1.

Putative Transporters
- 4-Aminobutanoate [cytosol] + L-Glutamate [extracellular space] <=> L-Glutamate [cytosol] + 4-Aminobutanoate [extracellular space]. 4-aminobutyrate/glutamate antiport, no gene assigned.
- 3-hydroxycinnamic acid [extracellular space] + H+ [extracellular space] <=> 3-hydroxycinnamic acid [cytosol] + H+ [cytosol]. 3-hydroxycinnamic acid transport via proton symport, reversible, encoded by BMW53_RS13755.

Glyoxylate Metabolism
- ATP + (R)-Glycerate => 3-Phospho-D-glycerate + ADP + H+ in the cytosol. Glycerate kinase (EC 2.7.1.31), encoded by BMW53_RS00615.

Glycogen Metabolism
- 1124 H2O + Glycogen (n=1500 repeat units) (glc alpha 1,4/6 glc) => 750 D-Glucose + 375 Maltose in the extracellular space. Glycogen hydrolysis by samylases, encoded by BMW53_RS02395.

Calvin cycle/Pentose phosphate pathway
- (R)-S-Lactoylglutathione <=> Reduced glutathione + Methylglyoxal in the cytosol. Glyoxalase I; Ni-dependent (EC 4.4.1.5), encoded by BMW53_RS19145.

Glutathione metabolism
- 2 Reduced glutathione + Hydrogen peroxide => Oxidized glutathione + 2 H2O in the cytosol. Glutathione peridoxase (EC 1.11.1.9), encoded by BMW53_RS19740 or BMW53_RS19565.

Nitrite metabolism
- 2 H+ + NADH + Hydroxylamine => H2O + NAD+ + Ammonium in the cytosol. Hydroxylamine reductase (EC 1.7.99.1), encoded by hcp.
- Nitrate + Reduced thioredoxin => H2O + Nitrite + Oxidized thioredoxin in the cytosol. NTRARz, encoded by ahpC.

Tyrosine metabolism
- 2-Hydroxyhepta-2-4-dienedioate <=> 2-Oxohept-3-ene-1,7-dioate in the cytosol. 2-hydroxyhepta-2,4-diene-1,7-dioate isomerase, encoded by BMW53_RS17255.

Fatty acid elongation
- Acetyl-CoA + 20 H+ + 7 Malonyl-CoA + 14 NADPH => 7 CO2 + 8 CoA + 6 H2O + Hexadecanoate (n-C16:0) + 14 NADP+ in the cytosol. B-ketoacyl synthetase (palmitate, n-C16:0) (EC 2.3.1.85), encoded by fabF and BMW53_RS18635.

Anaplerotic Pathway
- Menaquinol 8 + 2 Pyruvate + Dihydrolipoyl carrier protein LarG <=> 2 D-Lactate + Menaquinone 8 + Lipoyl carrier protein LarG in the cytosol. Lactate dehydrogenase, no gene assigned.

Laminarine Metabolism
- H2O + Laminaribiose => 2 D-Glucose in the cytosol. Laminaribiase, encoded by BMW53_RS07395 or BMW53_RS04515.
- 14 H2O + Laminarin (n=30 repeat units, beta -1,3 glc) => 15 Laminaribiose in the extracellular space. Laminarinase (extracellular), encoded by WP_081804943.1.

Inositol phosphate metabolism
- D-Glucose 6-phosphate => 1D-myo-Inositol 1-phosphate in the cytosol. Myo Inositol 1 phosphate synthase (EC 5.5.1.4), encoded by BMW53_RS08655.

Other
- H+ + Ammonia <=> Ammonium in the cytosol. Ammomnium proton dissociation, spontaneous (no gene).

Biomass and maintenance functions
- ATP + H2O => ADP + H+ + Phosphate in the cytosol. Nucleoside-triphosphatase (ATP) (EC 3.6.4.9), encoded by dnaK or rsgA or ftsH.
- ATP + H2O => ADP + H+ + Phosphate in the cytosol. ATP maintenance requirement (EC 3.6.1.15, 3.6.1.3, 3.6.1.5), spontaneous (no gene).

Nitrate Reduction Pathway
- 5 H+ + Nitrite + 2 Ferredoxin (reduced form 4:2) => H2O + 2 Ferredoxin (oxidized form 4:2) + Hydroxylamine in the cytosol. Nitrite Reductase (hydroxylamine forming), no gene assigned.

Gluconeogenesis
- H+ + Pyruvate + Lipoamide => CO2 + S-Acetyldihydrolipoamide in the cytosol. Pyruvate dehydrogenase (lipoamide) (EC 1.2.4.1), encoded by lpdA.
- CoA + S-Acetyldihydrolipoamide <=> Acetyl-CoA + Dihydrolipoamide in the cytosol. Pyruvate dehydrogenase (dihydrolipoamide) reversible (EC 2.3.1.12), encoded by BMW53_RS00130.

Respiration
- ATP + Diphosphate => ADP + Inorganic triphosphate in the cytosol. Polyphosphate kinase, encoded by ppk1 or ppk2.
- ATP + Phosphate => ADP + Diphosphate in the cytosol. Polyphosphate kinase, encoded by ppk1 or ppk2.

Vitamin B6 metabolism
- O2 + Pyridoxine => Hydrogen peroxide + Pyridoxal in the cytosol. Pyridoxine oxidase (EC 1.4.3.5), encoded by pdxH.

Pyridoxine Metabolism
- 2 Hydrogen peroxide + Pyridoxamine => 2 H2O + Ammonium + 0.5 O2 + Pyridoxal in the cytosol. Pyridoxal oxidase (EC 1.4.3.5), encoded by pdxH.

Raffinose Metabolism
- H2O + Raffinose => D-Fructose + Melibiose in the cytosol. Raffinose hydrolyzing enzyme (EC 3.2.1.26), encoded by BMW53_RS18350.

Alternate Carbon source
- H2O + Raffinose => D-Fructose + Melibiose in the periplasm. Raffinose hydrolase (EC 3.2.1.26), encoded by BMW53_RS18350.

PEP-dependent transporter
- Phosphoenolpyruvate [cytosol] + D-Sorbitol [extracellular space] => Pyruvate [cytosol] + D-Sorbitol 6-phosphate [cytosol]. D-sorbitol transport via PEP:Pyr PTS, no gene assigned.

Secondary transporters
- H+ [extracellular space] + D-Sorbitol [extracellular space] => H+ [cytosol] + D-Sorbitol [cytosol]. D sorbitol transport in via proton symport, encoded by BMW53_RS18880.

Aromatic Compound degradation
- 4 H+ + Succinyl-CoA + Benzoate <=> Succinate + Benzoyl-CoA in the cytosol. Succinyl:benzoate CoA transferase, encoded by BMW53_RS00010.
- 4-Hydroxybenzoate + Succinyl-CoA <=> Succinate + 4 hydroxybenoyl CoA in the cytosol. Succinyl:4-hydroxybenzoate CoA transferase, encoded by BMW53_RS00010.

SUCC transport
- ATP [cytosol] + H2O [cytosol] + Succinate [extracellular space] => ADP [cytosol] + H+ [cytosol] + Phosphate [cytosol] + Succinate [cytosol]. Succinate transport via ABC system, encoded by BMW53_RS09140.

Lipopolysaccharide biosynthesis
- DTDP-L-rhamnose + NADP+ <=> DTDP-4-dehydro-6-deoxy-L-mannose + H+ + NADPH in the cytosol. DTDP-4-dehydrorhamnose reductase (EC 1.1.1.133), encoded by rfbD.

Cofactor and Prosthetic Group Metabolism
- Hydrogen peroxide + Reduced thioredoxin => 2 H2O + Oxidized thioredoxin in the cytosol. Hydrogen peroxide reductase (thioredoxin) (EC 1.11.1.16), encoded by (BMW53_RS15170 and BMW53_RS03855) or (trxA and bcp) or (trxA and bcp) or (bcp and BMW53_RS01475).

Aminosugar metabolism
- H2O + UDP-N-acetyl-D-glucosamine => N-Acetyl-D-mannosamine + H+ + UDP in the cytosol. UDP-N-acetyl-D-glucosamine 2-epimerase (Hydrolysis) (EC 5.1.3.7), encoded by wecB or wecB.